Folate Metabolism in Massiliomicrobiota timonensis An13
Subsystem of EMBL GEMs Massiliomicrobiota timonensis An13, a genome-scale metabolic model of Massiliomicrobiota timonensis An13. It holds 9 reactions and 5 genes.
The model file names no subsystems; reactions are grouped by the subsystem or pathway that their identifiers have in BiGG, VMH, KEGG or MetaCyc, so a group may be only a fragment of its pathway.

- ATP + Formate + 5,6,7,8-Tetrahydrofolate => 10-Formyltetrahydrofolate + ADP + Phosphate in the cytosol. Formate-tetrahydrofolate ligase (EC 6.3.4.3), encoded by WP_087358247.1 or WP_087359804.1.
- H2O + 5,10-Methenyltetrahydrofolate <=> 10-Formyltetrahydrofolate + H+ in the cytosol. Methenyltetrahydrofolate cyclohydrolase (EC 3.5.4.9), encoded by WP_087358247.1 or WP_087359804.1.
- Glycolaldehyde + H2O + NAD+ => Glycolate + 2 H+ + NADH in the cytosol. Glycolaldehyde dehydrogenase (EC 1.2.1.21), encoded by WP_087357810.1.
- 5,10-Methylenetetrahydrofolate + NADP+ <=> 5,10-Methenyltetrahydrofolate + NADPH in the cytosol. Methylenetetrahydrofolate dehydrogenase (NADP) (EC 1.5.1.5), encoded by WP_087359804.1.
- 2 H+ + 5,10-Methylenetetrahydrofolate + NADH => 5-Methyltetrahydrofolate + NAD+ in the cytosol. 5,10-methylenetetrahydrofolate reductase (NADH) (EC 1.5.1.20), encoded by WP_087356930.1.
- H+ + 5,10-Methylenetetrahydrofolate + NADH => 5-Methyltetrahydrofolate + NAD+ in the cytosol. 5,10-methylenetetrahydrofolate reductase (NADH) (EC 1.5.1.20), encoded by WP_087356930.1.
- 2 H+ + 5,10-Methylenetetrahydrofolate + NADPH => 5-Methyltetrahydrofolate + NADP+ in the cytosol. 5 10 methylenetetrahydrofolatereductase  NADPH (EC 1.5.1.20), encoded by WP_087356930.1.
- 7,8-Dihydrofolate + NADP+ <=> NADPH + Folate in the cytosol. Dihydrofolate reductase, encoded by WP_087357219.1.
- NADPH + Folate => 7,8-Dihydrofolate + NADP+ in the cytosol. Folate reductase (EC 1.5.1.3), encoded by WP_087357219.1.